A KEGG organism pathway
Organism: Zonotrichia albicollis (white-throated sparrow) (Eukaryotes > Animals > Birds > Passeriformes)
Genes are placed on KEGG's reference pathway by orthology. The organism may not use every step.

## Genes
OGG1 (102061893): N-glycosylase/DNA lyase [K03660; EC 3.2.2.-, 4.2.99.18]
NTHL1 (102062497): endonuclease III-like protein 1 isoform X1 [K10773; EC 3.2.2.-, 4.2.99.18]
NEIL1 (102070530): endonuclease 8-like 1 isoform X1 [K10567; EC 3.2.2.-, 4.2.99.18]
NEIL2 (102068477): endonuclease 8-like 2 [K10568; EC 3.2.2.-, 4.2.99.18]
NEIL3 (102073802): endonuclease 8-like 3 isoform X1 [K10569; EC 3.2.2.-, 4.2.99.18]
UNG (102071028): uracil-DNA glycosylase [K03648; EC 3.2.2.27]
MUTYH (102071933): adenine DNA glycosylase [K03575; EC 3.2.2.31]
MPG (102062134): DNA-3-methyladenine glycosylase [K03652; EC 3.2.2.21]
TDG (106629860): G/T mismatch-specific thymine DNA glycosylase isoform X1 [K20813; EC 3.2.2.29]
TDP1 (102062465): tyrosyl-DNA phosphodiesterase 1 isoform X1 [K10862; EC 3.1.4.-]
POLB (102073960): DNA polymerase beta [K02330; EC 2.7.7.7, 4.2.99.-]
POLL (102074270): DNA polymerase lambda isoform X1 [K03512; EC 2.7.7.7, 4.2.99.-]
HMGB1 (102067646): high mobility group protein B1 [K10802]
PARP1 (102069891): poly [ADP-ribose] polymerase 1 [K24070; EC 2.4.2.30]
PARP3 (102065574): poly [ADP-ribose] polymerase 3 [K10798; EC 2.4.2.-]
PARG (102071749): poly(ADP-ribose) glycohydrolase isoform X2 [K07759; EC 3.2.1.143]
ADPRS (102061964): poly(ADP-ribose) glycohydrolase ARH3 [K11687; EC 3.2.1.143]
APTX (102065002): aprataxin [K10863; EC 3.6.1.70, 3.6.1.71, 3.6.1.72]
POLG (102064982): DNA polymerase subunit gamma-1 [K02332; EC 2.7.7.7]
POLG2 (102069464): DNA polymerase subunit gamma-2, mitochondrial [K02333]
LIG3 (102074503): LOW QUALITY PROTEIN: DNA ligase 3 [K10776; EC 6.5.1.1]
POLD2 (102075267): DNA polymerase delta subunit 2 [K02328]
POLD3 (102071850): DNA polymerase delta subunit 3 [K03504]
POLE (102072965): DNA polymerase epsilon catalytic subunit A [K02324; EC 2.7.7.7]
POLE2 (102064966): DNA polymerase epsilon subunit 2 [K02325; EC 2.7.7.7]
POLE3 (106629639): DNA polymerase epsilon subunit 3 [K02326; EC 2.7.7.7]
POLE4 (102073318): DNA polymerase epsilon subunit 4 [K03506; EC 2.7.7.7]
PCNA (113460521): proliferating cell nuclear antigen isoform X1 [K04802]
RFC1 (102075365): replication factor C subunit 1 isoform X1 [K10754]
RFC2 (102066337): replication factor C subunit 2 [K10755]
RFC4 (102075233): replication factor C subunit 4 [K10755]
RFC3 (102065028): replication factor C subunit 3 [K10756]
RFC5 (102066352): replication factor C subunit 5 isoform X2 [K10756]
FEN1 (102067106): flap endonuclease 1 [K04799; EC 3.1.-.-]

This pathway is Base excision repair - Zonotrichia albicollis (white-throated sparrow).
KEGG pathway zab03410
Class: Genetic Information Processing > Replication and repair

Base excision repair (BER) is the predominant DNA damage repair pathway for the processing of small base lesions, derived from oxidation and alkylation damages. BER is normally defined as DNA repair initiated by lesion-specific DNA glycosylases and completed by either of the two sub-pathways: short-patch BER where only one nucleotide is replaced and long-patch BER where 2-13 nucleotides are replaced. Each sub-pathway of BER relies on the formation of protein complexes that assemble at the site of the DNA lesion and facilitate repair in a coordinated fashion. This process of complex formation appears to provide an increase in specificity and efficiency to the BER pathway, thereby facilitating the maintenance of genome integrity by preventing the accumulation of highly toxic repair intermediates.
